One subsystem of AGORA2 Coprococcus catus ERR2221258, a genome-scale metabolic model of Coprococcus catus ERR2221258, version 2.01: 18 reactions and 21 genes.

reaction | equation | compartment | EC | gene rule | PMID
Deoxyribokinase | ATP + 2-deoxy-D-ribose => 2-deoxy-D-ribose 5-phosphate(2-) + ADP + H+ | cytosol | 2.7.1.15 | ERR2221258.contigs.RAST.CDS.1723 | -
2-Deoxy-D-ribose-5-phosphate acetaldehyde-lyase | 2-deoxy-D-ribose 5-phosphate(2-) <=> Acetaldehyde + Glyceraldehyde 3-phosphate | cytosol | 4.1.2.4 | ERR2221258.contigs.RAST.CDS.2565 | -
Transaldolase | Glyceraldehyde 3-phosphate + Sedoheptulose 7-phosphate <=> D-Erythrose 4-phosphate + D-Fructose 6-phosphate | cytosol | 2.2.1.2 | ERR2221258.contigs.RAST.CDS.1389 | -
Sedoheptulose 1,7-bisphosphate D-glyceraldehyde-3-phosphate-lyase | Sedoheptulose 1,7-bisphosphate <=> Dihydroxyacetone phosphate + D-Erythrose 4-phosphate | cytosol | 4.1.2.13 | ERR2221258.contigs.RAST.CDS.3099 or ERR2221258.contigs.RAST.CDS.1523 | -
Transketolase | D-Erythrose 4-phosphate + D-xylulose 5-phosphate(2-) <=> D-Fructose 6-phosphate + Glyceraldehyde 3-phosphate | cytosol | 2.2.1.1 | ERR2221258.contigs.RAST.CDS.2121 or ERR2221258.contigs.RAST.CDS.2122 | -
Transketolase | alpha-D-Ribose 5-phosphate + D-xylulose 5-phosphate(2-) <=> Glyceraldehyde 3-phosphate + Sedoheptulose 7-phosphate | cytosol | 2.2.1.1 | ERR2221258.contigs.RAST.CDS.2121 or ERR2221258.contigs.RAST.CDS.2122 | -
ATPSedoheptulose 7-phosphate 1-phosphotransferase | ATP + Sedoheptulose 7-phosphate => ADP + H+ + Sedoheptulose 1,7-bisphosphate | cytosol | 2.7.1.11 | ERR2221258.contigs.RAST.CDS.2550 or ERR2221258.contigs.RAST.CDS.83 or ERR2221258.contigs.RAST.CDS.688 or ERR2221258.contigs.RAST.CDS.1512 or ERR2221258.contigs.RAST.CDS.3089 | -
2-Deoxy-D-Ribose 1-Phosphate 1, 5-Phosphomutase Ec:5.4.2.7 | 2-Deoxy-D-ribose 1-phosphate <=> 2-deoxy-D-ribose 5-phosphate(2-) | cytosol | 5.4.2.7 | ERR2221258.contigs.RAST.CDS.1652 | -
6-Phosphogluconolactonase | 6-phospho-D-glucono-1,5-lactone + H2O => 6-Phospho-D-gluconate + H+ | cytosol | 3.1.1.31 | ERR2221258.contigs.RAST.CDS.2430 | -
Phosphopentomutase | alpha-D-Ribose 1-phosphate <=> alpha-D-Ribose 5-phosphate | cytosol | 5.4.2.-, 5.4.2.2, 5.4.2.7 | ERR2221258.contigs.RAST.CDS.1652 | -
Phosphoribosylpyrophosphate Synthetase | ATP + alpha-D-Ribose 5-phosphate <=> AMP + H+ + 5-Phospho-alpha-D-ribose 1-diphosphate | cytosol | 2.7.6.1 | ERR2221258.contigs.RAST.CDS.1699 | -
Ribose-5-Phosphate Isomerase | alpha-D-Ribose 5-phosphate <=> D-ribulose 5-phosphate(2-) | cytosol | 5.3.1.6 | ERR2221258.contigs.RAST.CDS.3062 | -
Ribulose 5-Phosphate 3-Epimerase | D-ribulose 5-phosphate(2-) <=> D-xylulose 5-phosphate(2-) | cytosol | 5.1.3.1 | ERR2221258.contigs.RAST.CDS.2149 | -
Ribokinase | ATP + D-ribose => ADP + H+ + alpha-D-Ribose 5-phosphate | cytosol | 2.7.1.15 | ERR2221258.contigs.RAST.CDS.1723 | -
D-Ribulokinase | ATP + D-ribulose => ADP + H+ + D-ribulose 5-phosphate(2-) | cytosol | 2.7.1.47 | ERR2221258.contigs.RAST.CDS.1391 | -
L-ribulokinase (L-ribulose) | ATP + L-Ribulose => ADP + H+ + L-Ribulose 5-phosphate | cytosol | 2.7.1.16 | ERR2221258.contigs.RAST.CDS.1391 | -
Xylitol Dehydrogenase (D-Xyulose-Forming) | NAD+ + xylitol <=> H+ + NADH + D-xylulose | cytosol | 1.1.1.9 | ERR2221258.contigs.RAST.CDS.3047 | -
Xylulokinase | ATP + D-xylulose => ADP + H+ + D-xylulose 5-phosphate(2-) | cytosol | 2.7.1.17 | ERR2221258.contigs.RAST.CDS.1386 or ERR2221258.contigs.RAST.CDS.1346 | -

Subsystem: Pentose phosphate pathway